Proline biosynthesis in Candidatus Pristimantibacillus lignocellulolyticus

Genome GCA_023639215.1 (Bacilli); 3 of 4 orthologous groups present.

- ProB, Glutamate 5-kinase (COG0263; EC 2.7.2.11): NAG76_19770 (URN94036.1, 366 aa)
  L-glutamate + ATP = L-glutamyl 5-phosphate + ADP
- ProA, Gamma-glutamyl phosphate reductase (COG0014; EC 1.2.1.41): NAG76_19775 (URN94037.1, 418 aa)
  L-glutamate 5-semialdehyde + phosphate + NADP(+) = L-glutamyl 5-phosphate + NADPH + H(+)
- ProC, Pyrroline-5-carboxylate reductase (COG0345; EC 1.5.1.2): NAG76_19780 (URN94038.1, 290 aa), NAG76_21475 (URN94360.1, 279 aa)
  (1) L-proline + NAD(+) = (S)-1-pyrroline-5-carboxylate + NADH + 2 H(+). (2) L-proline + NADP(+) = (S)-1-pyrroline-5-carboxylate + NADPH + 2 H(+)
Not found in this genome: OCDMu (COG2423)
